One subsystem of 366616.6 (emmamglass/ProbioticsAndWomensHealth), a genome-scale metabolic model of Haematobacter missouriensis: 15 reactions and 20 genes.
The model file names no subsystems; reactions are grouped by the subsystem or pathway that their identifiers have in BiGG, VMH, KEGG or MetaCyc, so a group may be only a fragment of its pathway.
The model names genes by KEGG entries, such as bid:Bind_3797. These are probably homologs, not this organism's own genes.

reaction | equation | compartment | EC | gene rule | PMID
D-Mannitol:NAD+ 2-oxidoreductase | D-Mannitol + NAD <=> D-Fructose + NADH + H+ | cytosol | 1.1.1.11, 1.1.1.124, 1.1.1.138 | bid:Bind_3797 or apra:G3A50_07440 | -
Protein-N(pai)-phosphohistidine:sugar N(pai)-phosphotransferase | Protein N-pros-phosphohistidine + D-Fructose <=> D-fructose-1-phosphate + Protein histidine | cytosol | 2.7.1.69 | rba:RB8584 | -
D-Fructose 1-phosphate D-glyceraldehyde-3-phosphate-lyase | D-fructose-1-phosphate <=> Glycerone-phosphate + D-Glyceraldehyde | cytosol | 4.1.2.13 | hml:HmaOT1_10430 or hml:HmaOT1_09645 | -
L-Fuculose-1-Phosphate Lactaldehyde-Lyase | L-Fuculose1-phosphate <=> L-Lactaldehyde + Glycerone-phosphate | cytosol | 4.1.2.17 | daf:Desaf_0591 or pbh:AAW51_0209 | -
Protein-N(pai)-phosphohistidine:sugar N(pai)-phosphotransferase | D-Mannitol + Protein N-pros-phosphohistidine <=> 1-O-phosphonato-D-mannitol + Protein histidine | cytosol | 2.7.1.69 | dat:HRM2_08670 | -
Protein-N(pai)-phosphohistidine:sugar N(pai)-phosphotransferase | beta-D-Mannose + Protein N-pros-phosphohistidine <=> D-mannose-6-phosphate + Protein histidine | cytosol | 2.7.1.69 | hml:HmaOT1_10935 or lzh:D1B17_12095 | -
D-Mannose 6-phosphate 1,6-phosphomutase | D-Mannose1-phosphate <=> D-mannose-6-phosphate | cytosol | 5.4.2.8 | hml:HmaOT1_05395 | -
D-mannose-6-phosphate aldose-ketose-isomerase | D-mannose-6-phosphate <=> 6-O-phosphonato-beta-D-fructofuranose | cytosol | 5.3.1.8 | hml:HmaOT1_00100 | -
ATP:D-fructose 6-phosphotransferase | ATP + D-Fructose <=> ADP + H+ + 6-O-phosphonato-beta-D-fructofuranose | cytosol | 2.7.1.1, 2.7.1.4 | bme:BMEI1779 or hml:HmaOT1_18315 | -
beta-D-Fructan fructohydrolase | Levan + H2O <=> D-Fructose | cytosol | 3.2.1.80 | marf:CJ739_2575 | -
D-Allose-6-Phosphate Aldose-Ketose-Isomerase | D-Allose 6-phosphate <=> Allulose 6-phosphate | cytosol | 5.3.1.- | dca:Desca_2643 or pcay:FRD00_24375 | -
Mannose-1-Phosphate Guanylyltransferase | GTP + D-Mannose1-phosphate => PPi + GDP-mannose | cytosol | 2.7.7.13 | hml:HmaOT1_00100 | -
GDP-D-mannose 4,6-dehydratase | GDP-mannose => GDP-4-dehydro-D-rhamnose + H2O | cytosol | 4.2.1.47 | hml:HmaOT1_00295 | -
GDP-L-fucose synthase | NADPH + H+ + GDP-4-dehydro-D-rhamnose <=> GDP-L-fucose + NADP | cytosol | 1.1.1.271 | hml:HmaOT1_00300 | -
GDP-D-mannose:NAD+ 6-oxidoreductase | GDP-mannose + H2O + 2 NAD <=> GDP-D-mannuronate + 2 NADH + 3 H+ | cytosol | 1.1.1.132 | con:TQ29_00725 | -

Genes: bid:Bind_3797, apra:G3A50_07440, rba:RB8584, marf:CJ739_2575, daf:Desaf_0591, pbh:AAW51_0209, hml:HmaOT1_10430, hml:HmaOT1_09645, hml:HmaOT1_05395, dat:HRM2_08670, dca:Desca_2643, pcay:FRD00_24375, hml:HmaOT1_10935, lzh:D1B17_12095, bme:BMEI1779, hml:HmaOT1_18315, hml:HmaOT1_00295, hml:HmaOT1_00300, hml:HmaOT1_00100, con:TQ29_00725

Subsystem: Fructose and mannose metabolism